Organism: Aquibium carbonis. Proteins placed by automatic annotation (unreviewed entries).

Sub-pathway: L-leucine from 3-methyl-2-oxobutanoate
Step 1 of 4: 2-isopropylmalate synthase (EC 2.3.3.13). Genes: leuA (EJC49_02175, A0A3R9YHN7)
  3-methyl-2-oxobutanoate + acetyl-CoA + H2O = (2S)-2-isopropylmalate + CoA + H(+) [RHEA:21524]
Step 2 of 4: 3-isopropylmalate dehydratase (EC 4.2.1.33). Genes: leuD (EJC49_17440, A0A3S0G6T4), leuC (EJC49_06350, A0A3S0GA90), leuD (EJC49_06345, A0A429Z0X4), leuC (EJC49_01185, A0A429Z3N4)
  (2R,3S)-3-isopropylmalate = (2S)-2-isopropylmalate [RHEA:32287]
Step 3 of 4: 3-isopropylmalate dehydrogenase (EC 1.1.1.85). Genes: leuB (EJC49_17435, A0A429YUC4)
  (2R,3S)-3-isopropylmalate + NAD(+) = 4-methyl-2-oxopentanoate + CO2 + NADH [RHEA:32271]
Step 4 of 4: branched-chain-amino-acid transaminase (EC 2.6.1.42). Genes: ilvE (EJC49_02485, A0A3S0GBH8)
  L-leucine + 2-oxoglutarate = 4-methyl-2-oxopentanoate + L-glutamate [RHEA:18321]
  L-valine + 2-oxoglutarate = 3-methyl-2-oxobutanoate + L-glutamate [RHEA:24813]
  L-isoleucine + 2-oxoglutarate = (S)-3-methyl-2-oxopentanoate + L-glutamate [RHEA:24801]

Pathway: L-leucine biosynthesis (amino-acid biosynthesis) in Aquibium carbonis.
